Organism: Manihot esculenta
Source: MapMan bin assignment (MapMan store resource 540)

Genes assigned to this bin (3):
- LOC110603686 (endonuclease 1)
- LOC110605598 (endonuclease 4)
- LOC110618166 (endonuclease 2)

MapMan bin: Chromatin organisation > DNA homeostasis > DNA endonuclease (ENDO)
Identifier: 12.6.2
Parent bin: Chromatin organisation > DNA homeostasis
